Glycerophospholipid metabolism in Bacillus testis DSM 101190
Subsystem of AGORA2 Bacillus testis DSM 101190, a genome-scale metabolic model of Bacillus testis DSM 101190, version 2.01. It holds 130 reactions and 20 genes.

reaction | equation | compartment | EC | gene rule | PMID
AGPAT140: 1-tetradecanoyl-sn-glycerol 3-phosphate O-acyltransferase (n-C14:0) | 1-tetradecanoyl-sn-glycerol 3-phosphate + Myristoyl-ACP (n-C14:0ACP) → acyl carrier protein + 1,2-ditetradecanoyl-sn-glycerol 3-phosphate | cytosol | 2.3.1.51 | BN1765_RS11780 or BN1765_RS12480 | -
DASYN140: CDP-diacylglycerol synthetase (n-C14:0) | CTP + H+ + 1,2-ditetradecanoyl-sn-glycerol 3-phosphate → CDP-1,2-ditetradecanoylglycerol + Diphosphate | cytosol | 2.7.7.41 | BN1765_RS09015 | -
PGSA140: Phosphatidylglycerol synthase (n-C14:0) | CDP-1,2-ditetradecanoylglycerol + Glycerol 3-phosphate → CMP + H+ + Phosphatidylglycerophosphate (ditetradecanoyl, n-C14:0) | cytosol | 2.7.8.5 | BN1765_RS09210 | -
PSSA140: Phosphatidylserine syntase (n-C14:0) | CDP-1,2-ditetradecanoylglycerol + L-serine → CMP + H+ + phosphatidylserine (ditetradecanoyl, n-C14:0) | cytosol | 2.7.8.8 | BN1765_RS10700 or BN1765_RS14745 | -
PSD140: Phosphatidylserine decarboxylase (n-C14:0) | H+ + phosphatidylserine (ditetradecanoyl, n-C14:0) → CO2 + phosphatidylethanolamine (ditetradecanoyl, n-C14:0) | cytosol | 4.1.1.65 | BN1765_RS14740 | -
AGPAT181: 1-octadec-7-enoyl-sn-glycerol 3-phosphate O-acyltransferase (n-C18:1) | 1-octadec-11-enoyl-sn-glycerol 3-phosphate + cis-octadec-11-enoyl-[acyl-carrier protein] (n-C18:1) → acyl carrier protein + 1,2-dioctadec-11-enoyl-sn-glycerol 3-phosphate | cytosol | 2.3.1.51 | BN1765_RS11780 or BN1765_RS12480 | -
DASYN181: CDP-diacylglycerol synthetase (n-C18:1) | CTP + H+ + 1,2-dioctadec-11-enoyl-sn-glycerol 3-phosphate → CDP-1,2-dioctadec-11-enoylglycerol + Diphosphate | cytosol | 2.7.7.41 | BN1765_RS09015 | -
PGSA181: Phosphatidylglycerol synthase (n-C18:1) | CDP-1,2-dioctadec-11-enoylglycerol + Glycerol 3-phosphate → CMP + H+ + Phosphatidylglycerophosphate (dioctadec-11-enoyl, n-C18:1) | cytosol | 2.7.8.5 | BN1765_RS09210 | -
PSSA181: Phosphatidylserine syntase (n-C18:1) | CDP-1,2-dioctadec-11-enoylglycerol + L-serine → CMP + H+ + phosphatidylserine (dioctadec-11-enoyl, n-C18:1) | cytosol | 2.7.8.8 | BN1765_RS14745 or BN1765_RS10700 | -
PSD181: Phosphatidylserine decarboxylase (n-C18:1) | H+ + phosphatidylserine (dioctadec-11-enoyl, n-C18:1) → CO2 + phosphatidylethanolamine (dioctadec-11-enoyl, n-C18:1) | cytosol | 4.1.1.65 | BN1765_RS14740 | -
DAGK120: diacylglycerol kinase (n-C12:0) | 1,2-Diacyl-sn-glycerol (didodecanoyl, n-C12:0) + ATP → ADP + H+ + 1,2-didodecanoyl-sn-glycerol 3-phosphate | cytosol | 2.7.1.107 | BN1765_RS14545 | -
DASYN120: CDP-diacylglycerol synthetase (n-C12:0) | CTP + H+ + 1,2-didodecanoyl-sn-glycerol 3-phosphate → CDP-1,2-didodecanoylglycerol + Diphosphate | cytosol | 2.7.7.41 | BN1765_RS09015 | -
PGSA120: Phosphatidylglycerol synthase (n-C12:0) | CDP-1,2-didodecanoylglycerol + Glycerol 3-phosphate → CMP + H+ + Phosphatidylglycerophosphate (didodecanoyl, n-C12:0) | cytosol | 2.7.8.5 | BN1765_RS09210 | -
PSSA120: Phosphatidylserine syntase (n-C12:0) | CDP-1,2-didodecanoylglycerol + L-serine → CMP + H+ + phosphatidylserine (didodecanoyl, n-C12:0) | cytosol | 2.7.8.8 | BN1765_RS10700 or BN1765_RS14745 | -
PSD120: Phosphatidylserine decarboxylase (n-C12:0) | H+ + phosphatidylserine (didodecanoyl, n-C12:0) → CO2 + phosphatidylethanolamine (didodecanoyl, n-C12:0) | cytosol | 4.1.1.65 | BN1765_RS14740 | -
DAGK140: diacylglycerol kinase (n-C14:0) | 1,2-Diacyl-sn-glycerol (ditetradecanoyl, n-C14:0) + ATP → ADP + H+ + 1,2-ditetradecanoyl-sn-glycerol 3-phosphate | cytosol | 2.7.1.107 | BN1765_RS14545 | -
DAGK141: diacylglycerol kinase (n-C14:1) | 1,2-Diacyl-sn-glycerol (ditetradec-7-enoyl, n-C14:1) + ATP → ADP + H+ + 1,2-ditetradec-7-enoyl-sn-glycerol 3-phosphate | cytosol | 2.7.1.107 | BN1765_RS14545 | -
DASYN141: CDP-diacylglycerol synthetase (n-C14:1) | CTP + H+ + 1,2-ditetradec-7-enoyl-sn-glycerol 3-phosphate → CDP-1,2-ditetradec-7-enoylglycerol + Diphosphate | cytosol | 2.7.7.41 | BN1765_RS09015 | -
PGSA141: Phosphatidylglycerol synthase (n-C14:1) | CDP-1,2-ditetradec-7-enoylglycerol + Glycerol 3-phosphate → CMP + H+ + Phosphatidylglycerophosphate (ditetradec-7-enoyl, n-C14:1) | cytosol | 2.7.8.5 | BN1765_RS09210 | -
PSSA141: Phosphatidylserine syntase (n-C14:1) | CDP-1,2-ditetradec-7-enoylglycerol + L-serine → CMP + H+ + phosphatidylserine (ditetradec-7-enoyl, n-C14:1) | cytosol | 2.7.8.8 | BN1765_RS14745 or BN1765_RS10700 | -
PSD141: Phosphatidylserine decarboxylase (n-C14:1) | H+ + phosphatidylserine (ditetradec-7-enoyl, n-C14:1) → CO2 + phosphatidylethanolamine (ditetradec-7-enoyl, n-C14:1) | cytosol | 4.1.1.65 | BN1765_RS14740 | -
DAGK160: diacylglycerol kinase (n-C16:0) | 1,2-Diacyl-sn-glycerol (dihexadecanoyl, n-C16:0) + ATP → ADP + H+ + 1,2-dihexadecanoyl-sn-glycerol 3-phosphate | cytosol | 2.7.1.107 | BN1765_RS14545 | -
DASYN160: CDP-diacylglycerol synthetase (n-C16:0) | CTP + H+ + 1,2-dihexadecanoyl-sn-glycerol 3-phosphate → CDP-1,2-dihexadecanoylglycerol + Diphosphate | cytosol | 2.7.7.41 | BN1765_RS09015 | -
PGSA160: Phosphatidylglycerol synthase (n-C16:0) | CDP-1,2-dihexadecanoylglycerol + Glycerol 3-phosphate → CMP + H+ + Phosphatidylglycerophosphate (dihexadecanoyl, n-C16:0) | cytosol | 2.7.8.5 | BN1765_RS09210 | -
PSSA160: Phosphatidylserine syntase (n-C16:0) | CDP-1,2-dihexadecanoylglycerol + L-serine → CMP + H+ + phosphatidylserine (dihexadecanoyl, n-C16:0) | cytosol | 2.7.8.8 | BN1765_RS14745 or BN1765_RS10700 | -
PSD160: Phosphatidylserine decarboxylase (n-C16:0) | H+ + phosphatidylserine (dihexadecanoyl, n-C16:0) → CO2 + phosphatidylethanolamine (dihexadecanoyl, n-C16:0) | cytosol | 4.1.1.65 | BN1765_RS14740 | -
DAGK161: diacylglycerol kinase (n-C16:1) | 1,2-Diacyl-sn-glycerol (dihexadec-9-enoyl, n-C16:1) + ATP → ADP + H+ + 1,2-dihexadec-9-enoyl-sn-glycerol 3-phosphate | cytosol | 2.7.1.107 | BN1765_RS14545 | -
DASYN161: CDP-diacylglycerol synthetase (n-C16:1) | CTP + H+ + 1,2-dihexadec-9-enoyl-sn-glycerol 3-phosphate → CDP-1,2-dihexadec-9-enoylglycerol + Diphosphate | cytosol | 2.7.7.41 | BN1765_RS09015 | -
PGSA161: Phosphatidylglycerol synthase (n-C16:1) | CDP-1,2-dihexadec-9-enoylglycerol + Glycerol 3-phosphate → CMP + H+ + Phosphatidylglycerophosphate (dihexadec-9-enoyl, n-C16:1) | cytosol | 2.7.8.5 | BN1765_RS09210 | -
PSSA161: Phosphatidylserine syntase (n-C16:1) | CDP-1,2-dihexadec-9-enoylglycerol + L-serine → CMP + H+ + phosphatidylserine (dihexadec-9-enoyl, n-C16:1) | cytosol | 2.7.8.8 | BN1765_RS14745 or BN1765_RS10700 | -
PSD161: Phosphatidylserine decarboxylase (n-C16:1) | H+ + phosphatidylserine (dihexadec-9-enoyl, n-C16:1) → CO2 + phosphatidylethanolamine (dihexadec-9enoyl, n-C16:1) | cytosol | 4.1.1.65 | BN1765_RS14740 | -
DAGK180: diacylglycerol kinase (n-C18:0) | 1,2-Diacyl-sn-glycerol (dioctadecanoyl, n-C18:0) + ATP → ADP + H+ + 1,2-dioctadecanoyl-sn-glycerol 3-phosphate | cytosol | 2.7.1.107 | BN1765_RS14545 | -
DASYN180: CDP-diacylglycerol synthetase (n-C18:0) | CTP + H+ + 1,2-dioctadecanoyl-sn-glycerol 3-phosphate → CDP-1,2-dioctadecanoylglycerol + Diphosphate | cytosol | 2.7.7.41 | BN1765_RS09015 | -
PGSA180: Phosphatidylglycerol synthase (n-C18:0) | CDP-1,2-dioctadecanoylglycerol + Glycerol 3-phosphate → CMP + H+ + Phosphatidylglycerophosphate (dioctadecanoyl, n-C18:0) | cytosol | 2.7.8.5 | BN1765_RS09210 | -
PGPP180: phosphatidylglycerol phosphate phosphatase (n-C18:0) | H2O + Phosphatidylglycerophosphate (dioctadecanoyl, n-C18:0) → Phosphatidylglycerol (dioctadecanoyl, n-C18:0) + phosphate | cytosol | 3.1.3.27 | - | -
CLPNS180: stearoyl-cardiolipin synthase | 2 Phosphatidylglycerol (dioctadecanoyl, n-C18:0) ⇌ cardiolipin (tetraoctadecanoyl, n-C18:0) + Glycerol | cytosol | 2.7.8.- | - | -
GLYCDx: Glycerol dehydrogenase | Glycerol + NAD+ → glycerone + H+ + NADH | cytosol | 1.1.1.6 | BN1765_RS15450 | -
GLYK: Glycerol Kinase | ATP + Glycerol → ADP + Glycerol 3-phosphate + H+ | cytosol | 2.7.1.30 | BN1765_RS05695 | -
G3PAT120: glycerol-3-phosphate acyltransferase (C12:0) | Dodecanoyl-ACP (n-C12:0ACP) + Glycerol 3-phosphate → 1-acyl-sn-glycerol 3-phosphate(2-) + acyl carrier protein | cytosol | 2.3.1.15 | BN1765_RS08665 | -
LPLIPAL1A120: Lysophospholipase L1 (2-acylglycerophosphotidate, n-C12:0) | 1-acyl-sn-glycerol 3-phosphate(2-) + H2O → laurate + Glycerol 3-phosphate + H+ | cytosol | 3.1.1.5 | BN1765_RS16270 | -
G3PAT141: glycerol-3-phosphate acyltransferase (C14:1) | Glycerol 3-phosphate + cis-tetradec-7-enoyl-[acyl-carrier protein] (n-C14:1) → 1-tetradec-7-enoyl-sn-glycerol 3-phosphate + acyl carrier protein | cytosol | 2.3.1.15 | BN1765_RS08665 | -
LPLIPAL1A141: Lysophospholipase L1 (2-acylglycerophosphotidate, n-C14:1) | 1-tetradec-7-enoyl-sn-glycerol 3-phosphate + H2O → Glycerol 3-phosphate + H+ + tetradecenoate (n-C14:1) | cytosol | 3.1.1.5 | BN1765_RS16270 | -
G3PAT160: glycerol-3-phosphate acyltransferase (C16:0) | Glycerol 3-phosphate + Palmitoyl-ACP (n-C16:0ACP) → 1-hexadecanoyl-sn-glycerol 3-phosphate + acyl carrier protein | cytosol | 2.3.1.15 | BN1765_RS08665 | -
LPLIPAL1A160: Lysophospholipase L1 (2-acylglycerophosphotidate, n-C16:0) | 1-hexadecanoyl-sn-glycerol 3-phosphate + H2O → Glycerol 3-phosphate + H+ + Hexadecanoate (n-C16:0) | cytosol | 3.1.1.5 | BN1765_RS16270 | -
G3PCT: glycerol-3-phosphate cytidylyltransferase | CTP + Glycerol 3-phosphate + H+ → CDPglycerol + Diphosphate | cytosol | 2.7.7.39 | - | -
G3PD1: Glycerol-3-Phosphate Dehydrogenase (NAD) | Glycerol 3-phosphate + NAD+ ⇌ Dihydroxyacetone phosphate + H+ + NADH | cytosol | 1.1.1.94 | BN1765_RS12445 | -
ALKP: Alkaline Phosphatase | Dihydroxyacetone phosphate + H2O → glycerone + phosphate | cytosol | 3.1.3.1 | BN1765_RS00845 | -
G3PD2: glycerol-3-phosphate dehydrogenase (NADP) | Glycerol 3-phosphate + NADP+ → Dihydroxyacetone phosphate + H+ + NADPH | cytosol | 1.1.1.94 | BN1765_RS12445 | -
G3PD5: glycerol-3-phosphate dehydrogenase (ubiquinone-8) | Glycerol 3-phosphate + Ubiquinone-8 → Dihydroxyacetone phosphate + Ubiquinol-8 | cytosol | 1.1.99.5 | BN1765_RS05700 | -
G3PD6: glycerol-3-phosphate dehydrogenase (menaquinone-8) | Glycerol 3-phosphate + Menaquinone 8 → Dihydroxyacetone phosphate + Menaquinol 8 | cytosol | 1.1.99.5 | BN1765_RS05700 | -
G3PD7: glycerol-3-phosphate dehydrogenase (demethylmenaquinone-8) | 2-Demethylmenaquinone 8 + Glycerol 3-phosphate → 2-Demethylmenaquinol 8 + Dihydroxyacetone phosphate | cytosol | 1.1.99.5 | BN1765_RS05700 | -
G3PD8i: glycerol 3 phosphate dehydrogenase FAD irreversible | FAD + Glycerol 3-phosphate → Dihydroxyacetone phosphate + FADH2 | cytosol | - | BN1765_RS05700 | -
PGSAAI15: anteisopentadecanoyl-CDPdiacylglycerolsn-glycerol-3-phosphate 3-phosphatidyltransferase | CDP-1,2-dianteisopentadecanoylglycerol (12-methyl-tetradecanoyl, anteiso-C15) + Glycerol 3-phosphate → CMP + H+ + Phosphatidylglycerophosphate (12-methyl-tetradecanoyl, anteiso-C15) | cytosol | 2.7.8.5 | BN1765_RS09210 | -
PGSAAI17: anteisoheptadecanoyl-CDPdiacylglycerolsn-glycerol-3-phosphate 3-phosphatidyltransferase | CDP-1,2-dianteisoheptadecanoylglycerol (14-methyl-hexadecanoyl, anteiso-C17) + Glycerol 3-phosphate → CMP + H+ + Phosphatidylglycerophosphate (14-methyl-hexadecanoyl, anteiso-C17) | cytosol | 2.7.8.5 | BN1765_RS09210 | -
PGSAI14: isotetradecanoyl-CDPdiacylglycerolsn-glycerol-3-phosphate 3-phosphatidyltransferase | CDP-1,2-diisotetradecanoylglycerol (12-methyl-tridecanoyl, iso-C14) + Glycerol 3-phosphate → CMP + H+ + Phosphatidylglycerophosphate (12-methyltridecanoyl, iso-C14) | cytosol | 2.7.8.5 | BN1765_RS09210 | -
PGSAI15: isopentadecanoyl-CDPdiacylglycerolsn-glycerol-3-phosphate 3-phosphatidyltransferase | CDP-1,2-diisopentadecanoylglycerol (13-methyl-tetradecanoyl, iso-C15) + Glycerol 3-phosphate → CMP + H+ + Phosphatidylglycerophosphate (13-methyltetradecanoyl, iso-C15) | cytosol | 2.7.8.5 | BN1765_RS09210 | -
PGSAI16: isohexadecanoyl-CDPdiacylglycerolsn-glycerol-3-phosphate 3-phosphatidyltransferase | CDP-1,2-diisohexadecanoylglycerol (14-methyl-pentadecanoyl, iso-C16) + Glycerol 3-phosphate → CMP + H+ + Phosphatidylglycerophosphate (14-methylpentadecanoyl, iso-C16) | cytosol | 2.7.8.5 | BN1765_RS09210 | -
PGSAI17: isoheptadecanoyl-CDPdiacylglycerolsn-glycerol-3-phosphate 3-phosphatidyltransferase | CDP-1,2-diisoheptadecanoylglycerol (15-methyl-hexadecanoyl, iso-C17) + Glycerol 3-phosphate → CMP + H+ + Phosphatidylglycerophosphate (15-methyl-hexadecanoyl, iso-C17) | cytosol | 2.7.8.5 | BN1765_RS09210 | -
PSSA180: Phosphatidylserine syntase (n-C18:0) | CDP-1,2-dioctadecanoylglycerol + L-serine → CMP + H+ + phosphatidylserine (dioctadecanoyl, n-C18:0) | cytosol | 2.7.8.8 | BN1765_RS10700 or BN1765_RS14745 | -
PSD180: Phosphatidylserine decarboxylase (n-C18:0) | H+ + phosphatidylserine (dioctadecanoyl, n-C18:0) → CO2 + phosphatidylethanolamine (dioctadecanoyl, n-C18:0) | cytosol | 4.1.1.65 | BN1765_RS14740 | -
DAGK181: diacylglycerol kinase (n-C18:1) | 1,2-Diacyl-sn-glycerol (dioctadec-11-enoyl, n-C18:1) + ATP → ADP + H+ + 1,2-dioctadec-11-enoyl-sn-glycerol 3-phosphate | cytosol | 2.7.1.107 | BN1765_RS14545 | -
GPDDA1: Glycerophosphodiester Phosphodiesterase (Glycerophosphocholine) | sn-Glycero-3-phosphocholine + H2O → Choline + Glycerol 3-phosphate + H+ | cytosol | 3.1.4.2, 3.1.4.46 | BN1765_RS12680 or BN1765_RS07585 or BN1765_RS13960 | -
GPDDA3: Glycerophosphodiester phosphodiesterase (Glycerophosphoserine) | Glycerophosphoserine + H2O → Glycerol 3-phosphate + H+ + L-serine | cytosol | 3.1.4.46 | BN1765_RS12680 or BN1765_RS13960 or BN1765_RS07585 | -
PSSAAI15: anteisopentadecanoyl-CDPdiacylglycerol-serine O-phosphatidyltransferase | CDP-1,2-dianteisopentadecanoylglycerol (12-methyl-tetradecanoyl, anteiso-C15) + L-serine → CMP + H+ + Phosphatidylserine (12-methyl-tetradecanoyl, anteiso-C15) | cytosol | 2.7.8.8 | BN1765_RS14745 or BN1765_RS10700 | -
PSDAI15: anteisopentadecanoyl-phosphatidylserine decarboxylase | H+ + Phosphatidylserine (12-methyl-tetradecanoyl, anteiso-C15) → CO2 + Phosphatidylethanolamine (12-methyl-tetradecanoyl, anteiso-C15) | cytosol | 4.1.1.65 | BN1765_RS14740 | -
PSSAAI17: anteisoheptadecanoyl-CDPdiacylglycerol-serine O-phosphatidyltransferase | CDP-1,2-dianteisoheptadecanoylglycerol (14-methyl-hexadecanoyl, anteiso-C17) + L-serine → CMP + H+ + Phosphatidylserine (14-methyl-hexadecanoyl, anteiso-C17) | cytosol | 2.7.8.8 | BN1765_RS10700 or BN1765_RS14745 | -
PSDAI17: anteisoheptadecanoyl-phosphatidylserine decarboxylase | H+ + Phosphatidylserine (14-methyl-hexadecanoyl, anteiso-C17) → CO2 + Phosphatidylethanolamine (14-methyl-hexadecanoyl, anteiso-C17) | cytosol | 4.1.1.65 | BN1765_RS14740 | -
PSSAI14: isotetradecanoyl-CDPdiacylglycerol-serine O-phosphatidyltransferase | CDP-1,2-diisotetradecanoylglycerol (12-methyl-tridecanoyl, iso-C14) + L-serine → CMP + H+ + Phosphatidylserine (12-methyl-tridecanoyl, iso-C14) | cytosol | 2.7.8.8 | BN1765_RS10700 or BN1765_RS14745 | -
PSDI14: isotetradecanoyl-phosphatidylserine decarboxylase | H+ + Phosphatidylserine (12-methyl-tridecanoyl, iso-C14) → CO2 + Phosphatidylethanolamine (12-methyl-tridecanoyl, iso-C14) | cytosol | 4.1.1.65 | BN1765_RS14740 | -
PSSAI15: isopentadecanoyl-CDPdiacylglycerol-serine O-phosphatidyltransferase | CDP-1,2-diisopentadecanoylglycerol (13-methyl-tetradecanoyl, iso-C15) + L-serine → CMP + H+ + Phosphatidylserine (13-methyl-tetradecanoyl, iso-C15) | cytosol | 2.7.8.8 | BN1765_RS10700 or BN1765_RS14745 | -
PSDI15: isopentadecanoyl-phosphatidylserine decarboxylase | H+ + Phosphatidylserine (13-methyl-tetradecanoyl, iso-C15) → CO2 + Phosphatidylethanolamine (13-methyl-tetradecanoyl, iso-C15) | cytosol | 4.1.1.65 | BN1765_RS14740 | -
PSSAI16: isohexadecanoyl-CDPdiacylglycerol-serine O-phosphatidyltransferase | CDP-1,2-diisohexadecanoylglycerol (14-methyl-pentadecanoyl, iso-C16) + L-serine → CMP + H+ + Phosphatidylserine (14-methyl-pentadecanoyl, iso-C16) | cytosol | 2.7.8.8 | BN1765_RS14745 or BN1765_RS10700 | -
PSDI16: isohexadecanoyl-phosphatidylserine decarboxylase | H+ + Phosphatidylserine (14-methyl-pentadecanoyl, iso-C16) → CO2 + Phosphatidylethanolamine (14-methyl-pentadecanoyl, iso-C16) | cytosol | 4.1.1.65 | BN1765_RS14740 | -
PSSAI17: isoheptadecanoyl-CDPdiacylglycerol-serine O-phosphatidyltransferase | CDP-1,2-diisoheptadecanoylglycerol (15-methyl-hexadecanoyl, iso-C17) + L-serine → CMP + H+ + Phosphatidylserine (15-methyl-hexadecanoyl, iso-C17) | cytosol | 2.7.8.8 | BN1765_RS10700 or BN1765_RS14745 | -
PSDI17: isoheptadecanoyl-phosphatidylserine decarboxylase | H+ + Phosphatidylserine (15-methyl-hexadecanoyl, iso-C17) → CO2 + Phosphatidylethanolamine (15-methyl-hexadecanoyl, iso-C17) | cytosol | 4.1.1.65 | BN1765_RS14740 | -
IAHDGK: anteisoheptadecanoyl-Diacylglycerol kinase | 1,2-Dianteisoheptadecanoyl-sn-glycerol + ATP → ADP + H+ + 1,2-dianteisoheptadecanoyl-sn-glycerol 3-phosphate (14-methyl-hexadecanoyl, anteiso-C17) | cytosol | 2.7.1.107 | BN1765_RS14545 | -
DASYNAI17: anteisoheptadecanoyl-phosphatidate cytidylyltransferase | CTP + H+ + 1,2-dianteisoheptadecanoyl-sn-glycerol 3-phosphate (14-methyl-hexadecanoyl, anteiso-C17) → CDP-1,2-dianteisoheptadecanoylglycerol (14-methyl-hexadecanoyl, anteiso-C17) + Diphosphate | cytosol | 2.7.7.41 | BN1765_RS09015 | -
IAPDGK: anteisopentadecanoyl-Diacylglycerol kinase | 1,2-Dianteisopentadecanoyl-sn-glycerol + ATP → ADP + H+ + 1,2-dianteisopentadecanoyl-sn-glycerol 3-phosphate (12-methyl-tetradecanoyl, anteiso-C15) | cytosol | 2.7.1.107 | BN1765_RS14545 | -
DASYNAI15: anteisopentadecanoyl-phosphatidate cytidylyltransferase | CTP + H+ + 1,2-dianteisopentadecanoyl-sn-glycerol 3-phosphate (12-methyl-tetradecanoyl, anteiso-C15) → CDP-1,2-dianteisopentadecanoylglycerol (12-methyl-tetradecanoyl, anteiso-C15) + Diphosphate | cytosol | 2.7.7.41 | BN1765_RS09015 | -
IHDGK: isoheptadecanoyl-Diacylglycerol kinase | 1,2-Diisoheptadecanoyl-sn-glycerol + ATP → ADP + H+ + 1,2-diisoheptadecanoyl-sn-glycerol 3-phosphate (15-methyl-hexadecanoyl, iso-C17) | cytosol | 2.7.1.107 | BN1765_RS14545 | -
DASYNI17: isoheptadecanoyl-phosphatidate cytidylyltransferase | CTP + H+ + 1,2-diisoheptadecanoyl-sn-glycerol 3-phosphate (15-methyl-hexadecanoyl, iso-C17) → CDP-1,2-diisoheptadecanoylglycerol (15-methyl-hexadecanoyl, iso-C17) + Diphosphate | cytosol | 2.7.7.41 | BN1765_RS09015 | -
IHXDGK: isohexadecanoyl-Diacylglycerol kinase | 1,2-Diisohexadecanoyl-sn-glycerol + ATP → ADP + H+ + 1,2-diisohexadecanoyl-sn-glycerol 3-phosphate (14-methyl-pentadecanoyl, iso-C16) | cytosol | 2.7.1.107 | BN1765_RS14545 | -
DASYNI16: isohexadecanoyl-phosphatidate cytidylyltransferase | CTP + H+ + 1,2-diisohexadecanoyl-sn-glycerol 3-phosphate (14-methyl-pentadecanoyl, iso-C16) → CDP-1,2-diisohexadecanoylglycerol (14-methyl-pentadecanoyl, iso-C16) + Diphosphate | cytosol | 2.7.7.41 | BN1765_RS09015 | -
IPDGK: isopentadecanoyl-Diacylglycerol kinase | 1,2-Diisopentadecanoyl-sn-glycerol + ATP → ADP + H+ + 1,2-diisopentadecanoyl-sn-glycerol 3-phosphate (13-methyl-tetradecanoyl, iso-C15) | cytosol | 2.7.1.107 | BN1765_RS14545 | -
DASYNI15: isopentadecanoyl-phosphatidate cytidylyltransferase | CTP + H+ + 1,2-diisopentadecanoyl-sn-glycerol 3-phosphate (13-methyl-tetradecanoyl, iso-C15) → CDP-1,2-diisopentadecanoylglycerol (13-methyl-tetradecanoyl, iso-C15) + Diphosphate | cytosol | 2.7.7.41 | BN1765_RS09015 | -
ITDGK: isotetradecanoyl-Diacylglycerol kinase | 1,2-Diisotetradecanoyl-sn-glycerol + ATP → ADP + H+ + 1,2-diisotetradecanoyl-sn-glycerol 3-phosphate (12-methyl-tridecanoyl, iso-C14) | cytosol | 2.7.1.107 | BN1765_RS14545 | -
DASYNI14: isotetradecanoyl-phosphatidate cytidylyltransferase | CTP + H+ + 1,2-diisotetradecanoyl-sn-glycerol 3-phosphate (12-methyl-tridecanoyl, iso-C14) → CDP-1,2-diisotetradecanoylglycerol (12-methyl-tridecanoyl, iso-C14) + Diphosphate | cytosol | 2.7.7.41 | BN1765_RS09015 | -
LPLIPAL1A140: Lysophospholipase L1 (2-acylglycerophosphotidate, n-C14:0) | 1-tetradecanoyl-sn-glycerol 3-phosphate + H2O → Glycerol 3-phosphate + H+ + tetradecanoate (n-C14:0) | cytosol | 3.1.1.5 | BN1765_RS16270 | -
LPLIPAL1A161: Lysophospholipase L1 (2-acylglycerophosphotidate, n-C16:1) | 1-hexadec-9-enoyl-sn-glycerol 3-phosphate + H2O → Glycerol 3-phosphate + H+ + Hexadecenoate (n-C16:1) | cytosol | 3.1.1.5 | BN1765_RS16270 | -
LPLIPAL1A180: Lysophospholipase L1 (2-acylglycerophosphotidate, n-C18:0) | 1-octadecanoyl-sn-glycerol 3-phosphate + H2O → Glycerol 3-phosphate + H+ + octadecanoate (n-C18:0) | cytosol | 3.1.1.5 | BN1765_RS16270 | -
LPLIPAL1A181: Lysophospholipase L1 (2-acylglycerophosphotidate, n-C18:1) | 1-octadec-11-enoyl-sn-glycerol 3-phosphate + H2O → Glycerol 3-phosphate + H+ + octadecenoate (n-C18:1) | cytosol | 3.1.1.5 | BN1765_RS16270 | -
LPLIPAL1E120: Lysophospholipase L1 (2-acylglycerophosphoethanolamine, n-C12:0) | 1-Acyl-sn-glycero-3-phosphoethanolamine (n-C12:0) + H2O → laurate + sn-Glycero-3-phosphoethanolamine + H+ | cytosol | 3.1.1.5 | BN1765_RS16270 | -
GPDDA2: Glycerophosphodiester phosphodiesterase (Glycerophosphoethanolamine) | sn-Glycero-3-phosphoethanolamine + H2O → Ethanolamine + Glycerol 3-phosphate + H+ | cytosol | 3.1.4.46 | BN1765_RS12680 or BN1765_RS13960 or BN1765_RS07585 | -
LPLIPAL1E140: Lysophospholipase L1 (2-acylglycerophosphoethanolamine, n-C14:0) | 1-Acyl-sn-glycero-3-phosphoethanolamine (n-C14:0) + H2O → sn-Glycero-3-phosphoethanolamine + H+ + tetradecanoate (n-C14:0) | cytosol | 3.1.1.5 | BN1765_RS16270 | -
LPLIPAL1E141: Lysophospholipase L1 (2-acylglycerophosphoethanolamine, n-C14:1) | 1-Acyl-sn-glycero-3-phosphoethanolamine (n-C14:1) + H2O → sn-Glycero-3-phosphoethanolamine + H+ + tetradecenoate (n-C14:1) | cytosol | 3.1.1.5 | BN1765_RS16270 | -
LPLIPAL1E160: Lysophospholipase L1 (2-acylglycerophosphoethanolamine, n-C16:0) | 1-Acyl-sn-glycero-3-phosphoethanolamine (n-C16:0) + H2O → sn-Glycero-3-phosphoethanolamine + H+ + Hexadecanoate (n-C16:0) | cytosol | 3.1.1.5 | BN1765_RS16270 | -
LPLIPAL1E161: Lysophospholipase L1 (2-acylglycerophosphoethanolamine, n-C16:1) | 1-Acyl-sn-glycero-3-phosphoethanolamine (n-C16:1) + H2O → sn-Glycero-3-phosphoethanolamine + H+ + Hexadecenoate (n-C16:1) | cytosol | 3.1.1.5 | BN1765_RS16270 | -
LPLIPAL1E180: Lysophospholipase L1 (2-acylglycerophosphoethanolamine, n-C18:0) | 1-Acyl-sn-glycero-3-phosphoethanolamine (n-C18:0) + H2O → sn-Glycero-3-phosphoethanolamine + H+ + octadecanoate (n-C18:0) | cytosol | 3.1.1.5 | BN1765_RS16270 | -
LPLIPAL1E181: Lysophospholipase L1 (2-acylglycerophosphoethanolamine, n-C18:1) | 1-Acyl-sn-glycero-3-phosphoethanolamine (n-C18:1) + H2O → sn-Glycero-3-phosphoethanolamine + H+ + octadecenoate (n-C18:1) | cytosol | 3.1.1.5 | BN1765_RS16270 | -
LPLIPAL1G120: Lysophospholipase L1 (2-acylglycerophosphoglycerol, n-C12:0) | 1-Acyl-sn-glycero-3-phosphoglycerol (n-C12:0) + H2O → laurate + Glycerophosphoglycerol + H+ | cytosol | 3.1.1.5 | BN1765_RS16270 | -
GPDDA4: Glycerophosphodiester phosphodiesterase (Glycerophosphoglycerol) | Glycerophosphoglycerol + H2O → Glycerol 3-phosphate + Glycerol + H+ | cytosol | 3.1.4.46 | BN1765_RS13960 or BN1765_RS07585 or BN1765_RS12680 | -
LPLIPAL1G140: Lysophospholipase L1 (2-acylglycerophosphoglycerol, n-C14:0) | 1-Acyl-sn-glycero-3-phosphoglycerol (n-C14:0) + H2O → Glycerophosphoglycerol + H+ + tetradecanoate (n-C14:0) | cytosol | 3.1.1.5 | BN1765_RS16270 | -
LPLIPAL1G141: Lysophospholipase L1 (2-acylglycerophosphoglycerol, n-C14:1) | 1-Acyl-sn-glycero-3-phosphoglycerol (n-C14:1) + H2O → Glycerophosphoglycerol + H+ + tetradecenoate (n-C14:1) | cytosol | 3.1.1.5 | BN1765_RS16270 | -
LPLIPAL1G160: Lysophospholipase L1 (2-acylglycerophosphoglycerol, n-C16:0) | 1-Acyl-sn-glycero-3-phosphoglycerol (n-C16:0) + H2O → Glycerophosphoglycerol + H+ + Hexadecanoate (n-C16:0) | cytosol | 3.1.1.5 | BN1765_RS16270 | -
LPLIPAL1G161: Lysophospholipase L1 (2-acylglycerophosphoglycerol, n-C16:1) | 1-Acyl-sn-glycero-3-phosphoglycerol (n-C16:1) + H2O → Glycerophosphoglycerol + H+ + Hexadecenoate (n-C16:1) | cytosol | 3.1.1.5 | BN1765_RS16270 | -
LPLIPAL1G180: Lysophospholipase L1 (2-acylglycerophosphoglycerol, n-C18:0) | 1-Acyl-sn-glycero-3-phosphoglycerol (n-C18:0) + H2O → Glycerophosphoglycerol + H+ + octadecanoate (n-C18:0) | cytosol | 3.1.1.5 | BN1765_RS16270 | -
LPLIPAL1G181: Lysophospholipase L1 (2-acylglycerophosphoglycerol, n-C18:1) | 1-Acyl-sn-glycero-3-phosphoglycerol (n-C18:1) + H2O → Glycerophosphoglycerol + H+ + octadecenoate (n-C18:1) | cytosol | 3.1.1.5 | BN1765_RS16270 | -
LPLIPAL2A120: Lysophospholipase L2 (2-acylglycerophosphotidate, n-C12:0) | 2-dodecanoyl-sn-glycerol 3-phosphate + H2O → laurate + Glycerol 3-phosphate + 2 H+ | cytosol | 3.1.1.5 | BN1765_RS16270 | -
LPLIPAL2A140: Lysophospholipase L2 (2-acylglycerophosphotidate, n-C14:0) | 2-tetradecanoyl-sn-glycerol 3-phosphate + H2O → Glycerol 3-phosphate + 2 H+ + tetradecanoate (n-C14:0) | cytosol | 3.1.1.5 | BN1765_RS16270 | -
LPLIPAL2A141: Lysophospholipase L2 (2-acylglycerophosphotidate, n-C14:1) | 2-tetradec-7-enoyl-sn-glycerol 3-phosphate + H2O → Glycerol 3-phosphate + 2 H+ + tetradecenoate (n-C14:1) | cytosol | 3.1.1.5 | BN1765_RS16270 | -
LPLIPAL2A160: Lysophospholipase L2 (2-acylglycerophosphotidate, n-C16:0) | 2-hexadecanoyl-sn-glycerol 3-phosphate + H2O → Glycerol 3-phosphate + 2 H+ + Hexadecanoate (n-C16:0) | cytosol | 3.1.1.5 | BN1765_RS16270 | -
LPLIPAL2A161: Lysophospholipase L2 (2-acylglycerophosphotidate, n-C16:1) | 2-hexadec-9-enoyl-sn-glycerol 3-phosphate + H2O → Glycerol 3-phosphate + 2 H+ + Hexadecenoate (n-C16:1) | cytosol | 3.1.1.5 | BN1765_RS16270 | -
LPLIPAL2A180: Lysophospholipase L2 (2-acylglycerophosphotidate, n-C18:0) | 2-octadecanoyl-sn-glycerol 3-phosphate + H2O → Glycerol 3-phosphate + 2 H+ + octadecanoate (n-C18:0) | cytosol | 3.1.1.5 | BN1765_RS16270 | -
LPLIPAL2A181: Lysophospholipase L2 (2-acylglycerophosphotidate, n-C18:1) | 2-octadec-11-enoyl-sn-glycerol 3-phosphate + H2O → Glycerol 3-phosphate + 2 H+ + octadecenoate (n-C18:1) | cytosol | 3.1.1.5 | BN1765_RS16270 | -
LPLIPAL2E120: Lysophospholipase L2 (2-acylglycerophosphoethanolamine, n-C12:0) | 2-Acyl-sn-glycero-3-phosphoethanolamine (n-C12:0) + H2O → laurate + sn-Glycero-3-phosphoethanolamine + H+ | cytosol | 3.1.1.5 | BN1765_RS16270 | -
LPLIPAL2E140: Lysophospholipase L2 (2-acylglycerophosphoethanolamine, n-C14:0) | 2-Acyl-sn-glycero-3-phosphoethanolamine (n-C14:0) + H2O → sn-Glycero-3-phosphoethanolamine + H+ + tetradecanoate (n-C14:0) | cytosol | 3.1.1.5 | BN1765_RS16270 | -
LPLIPAL2E141: Lysophospholipase L2 (2-acylglycerophosphoethanolamine, n-C14:1) | 2-Acyl-sn-glycero-3-phosphoethanolamine (n-C14:1) + H2O → sn-Glycero-3-phosphoethanolamine + H+ + tetradecenoate (n-C14:1) | cytosol | 3.1.1.5 | BN1765_RS16270 | -
LPLIPAL2E160: Lysophospholipase L2 (2-acylglycerophosphoethanolamine, n-C16:0) | 2-Acyl-sn-glycero-3-phosphoethanolamine (n-C16:0) + H2O → sn-Glycero-3-phosphoethanolamine + H+ + Hexadecanoate (n-C16:0) | cytosol | 3.1.1.5 | BN1765_RS16270 | -
LPLIPAL2E161: Lysophospholipase L2 (2-acylglycerophosphoethanolamine, n-C16:1) | 2-Acyl-sn-glycero-3-phosphoethanolamine (n-C16:1) + H2O → sn-Glycero-3-phosphoethanolamine + H+ + Hexadecenoate (n-C16:1) | cytosol | 3.1.1.5 | BN1765_RS16270 | -
LPLIPAL2E180: Lysophospholipase L2 (2-acylglycerophosphoethanolamine, n-C18:0) | 2-Acyl-sn-glycero-3-phosphoethanolamine (n-C18:0) + H2O → sn-Glycero-3-phosphoethanolamine + H+ + octadecanoate (n-C18:0) | cytosol | 3.1.1.5 | BN1765_RS16270 | -
LPLIPAL2E181: Lysophospholipase L2 (2-acylglycerophosphoethanolamine, n-C18:1) | 2-Acyl-sn-glycero-3-phosphoethanolamine (n-C18:1) + H2O → sn-Glycero-3-phosphoethanolamine + H+ + octadecenoate (n-C18:1) | cytosol | 3.1.1.5 | BN1765_RS16270 | -
LPLIPAL2G120: Lysophospholipase L2 (2-acylglycerophosphoglycerol, n-C12:0) | 2-Acyl-sn-glycero-3-phosphoglycerol (n-C12:0) + H2O → laurate + Glycerophosphoglycerol + H+ | cytosol | 3.1.1.5 | BN1765_RS16270 | -
LPLIPAL2G140: Lysophospholipase L2 (2-acylglycerophosphoglycerol, n-C14:0) | 2-Acyl-sn-glycero-3-phosphoglycerol (n-C14:0) + H2O → Glycerophosphoglycerol + H+ + tetradecanoate (n-C14:0) | cytosol | 3.1.1.5 | BN1765_RS16270 | -
LPLIPAL2G141: Lysophospholipase L2 (2-acylglycerophosphoglycerol, n-C14:1) | 2-Acyl-sn-glycero-3-phosphoglycerol (n-C14:1) + H2O → Glycerophosphoglycerol + H+ + tetradecenoate (n-C14:1) | cytosol | 3.1.1.5 | BN1765_RS16270 | -
LPLIPAL2G160: Lysophospholipase L2 (2-acylglycerophosphoglycerol, n-C16:0) | 2-Acyl-sn-glycero-3-phosphoglycerol (n-C16:0) + H2O → Glycerophosphoglycerol + H+ + Hexadecanoate (n-C16:0) | cytosol | 3.1.1.5 | BN1765_RS16270 | -
LPLIPAL2G161: Lysophospholipase L2 (2-acylglycerophosphoglycerol, n-C16:1) | 2-Acyl-sn-glycero-3-phosphoglycerol (n-C16:1) + H2O → Glycerophosphoglycerol + H+ + Hexadecenoate (n-C16:1) | cytosol | 3.1.1.5 | BN1765_RS16270 | -
LPLIPAL2G180: Lysophospholipase L2 (2-acylglycerophosphoglycerol, n-C18:0) | 2-Acyl-sn-glycero-3-phosphoglycerol (n-C18:0) + H2O → Glycerophosphoglycerol + H+ + octadecanoate (n-C18:0) | cytosol | 3.1.1.5 | BN1765_RS16270 | -
LPLIPAL2G181: Lysophospholipase L2 (2-acylglycerophosphoglycerol, n-C18:1) | 2-Acyl-sn-glycero-3-phosphoglycerol (n-C18:1) + H2O → Glycerophosphoglycerol + H+ + octadecenoate (n-C18:1) | cytosol | 3.1.1.5 | BN1765_RS16270 | -
MALACPS: Malonyl-ACP synthase | Acetoacetyl-ACP + CO2 + CoA → Acetyl-CoA + H+ + Malonyl-[acyl-carrier protein] | cytosol | - | BN1765_RS06290 | -
APAT: apolipoprotein N acyl transferase | Acetyl-CoA + H2O + 2,3,4,5-Tetrahydrodipicolinate ⇌ N Acetyl L 2 amino 6 oxopimelate + CoA | cytosol | 2.3.1.- | BN1765_RS07995 | -

Genes: BN1765_RS11780, BN1765_RS12480, BN1765_RS00845, BN1765_RS07995, BN1765_RS14545, BN1765_RS09015, BN1765_RS08665, BN1765_RS12445, BN1765_RS05700, BN1765_RS15450, BN1765_RS05695, BN1765_RS12680, BN1765_RS07585, BN1765_RS13960, BN1765_RS16270, BN1765_RS06290, BN1765_RS09210, BN1765_RS14740, BN1765_RS10700, BN1765_RS14745